Valine, leucine and isoleucine degradation in Tistlia consotensis USBA 355
Subsystem of EMBL GEMs Tistlia consotensis USBA 355, a genome-scale metabolic model of Tistlia consotensis USBA 355. It holds 7 reactions and 6 genes.
The model file names no subsystems; reactions are grouped by the subsystem or pathway that their identifiers have in BiGG, VMH, KEGG or MetaCyc, so a group may be only a fragment of its pathway.

reaction | equation | compartment | EC | gene rule | PMID
3-hydroxyacyl-CoA dehydratase (3-hydroxyisobutyryl-CoA) (mitochondria) | H2O + 2-Methylprop-2-enoyl-CoA -> (S)-3-Hydroxyisobutyryl-CoA | cytosol | 4.2.1.17 | - | -
2 Methylprop 2 enoyl CoA  2 Methylbut 2 enoyl CoA | H2O + Trans-2-Methylbut-2-enoyl-CoA <-> (S)-3-Hydroxy-2-methylbutyryl-CoA | cytosol | 4.2.1.17 | WP_085124711.1 | -
3 hydroxyacyl CoA dehydrogenase  2 Methylacetoacetyl CoA | NAD+ + (S)-3-Hydroxy-2-methylbutyryl-CoA <-> H+ + NADH + 2-Methyl-3-acetoacetyl-CoA | cytosol | 1.1.1.35 | - | -
2-Methylacetyl-CoA thiolase | CoA + 2-Methyl-3-acetoacetyl-CoA -> Acetyl-CoA + Propanoyl-CoA | cytosol | 2.3.1.9 | WP_085120790.1 | -
2-oxoisovalerate dehydrogenase (acylating; 4-methyl-2-oxopentaoate) | 4-Methyl-2-oxopentanoate + CoA + NAD+ -> CO2 + NADH + Isovaleryl-CoA | cytosol | 1.2.1.25 | WP_085120803.1 and WP_085124315.1 and WP_085124316.1 and WP_085124317.1 | -
2-oxoisovalerate dehydrogenase (acylating; 3-methyl-2-oxobutanoate) | 3-Methyl-2-oxobutanoate + CoA + NAD+ -> CO2 + NADH + Isobutyryl-CoA | cytosol | 1.2.1.25 | WP_085120803.1 and WP_085124315.1 and WP_085124316.1 and WP_085124317.1 | -
2-oxoisovalerate dehydrogenase (acylating; 3-methyl-2-oxopentanoate) | (S)-3-Methyl-2-oxopentanoate + CoA + NAD+ -> CO2 + NADH + 2-Methylbutanoyl-CoA | cytosol | 1.2.1.25 | WP_085120803.1 and WP_085124315.1 and WP_085124316.1 and WP_085124317.1 | -